glycerol degradation to butanol in Undaria pinnatifida
Subsystem of 16bestgem Undaria pinnatifida, a genome-scale metabolic model of Undaria pinnatifida. It holds 6 reactions and 42 genes.

1. 2-Phospho-D-glycerate hydro-lyase (2PGADEHYDRAT-RXN)
   2-phospho-D-glycerate <=> phosphoenolpyruvate + H2O  (cytosol)
   Genes: (UNPIN0009CG0190) or (UNPIN0191CG0190) or (UNPIN0021CG0580) or (UNPIN0836CG0020)

2. ATP:pyruvate O2-phosphotransferase (PEPDEPHOS-RXN)
   H+ + phosphoenolpyruvate + ADP => pyruvate + ATP  (cytosol)
   Genes: (UNPIN0138CG0280) or (UNPIN0091CG0030) or (UNPIN0191CG0170) or (UNPIN0004CG0580) or (UNPIN3599CG0020) or (UNPIN1292CG0050)

3. 2-Phospho-D-glycerate 2,3-phosphomutase (3PGAREARR-RXN)
   2-phospho-D-glycerate <=> 3-phospho-D-glycerate  (cytosol)
   Genes: (UNPIN1510CG0010) or (UNPIN0216CG0140) or (UNPIN0268CG0170) or (UNPIN0123CG0050 and UNPIN0798CG0030) or (UNPIN3077CG0030 and UNPIN0136CG0330) or (UNPIN2318CG0010) or (UNPIN0123CG0050) or (UNPIN0006CG0300) or (UNPIN0063CG0310 and UNPIN2820CG0010) or (UNPIN0306CG0050) or (UNPIN0019CG0540)

4. ATP:3-phospho-D-glycerate 1-phosphotransferase (PHOSGLYPHOS-RXN)
   3-phospho-D-glycerate + ATP <=> 3-phospho-D-glyceroyl phosphate + ADP  (cytosol)
   Genes: (UNPIN0038CG0320) or (UNPIN0121CG0030) or (UNPIN0462CG0090 and UNPIN0643CG0070 and UNPIN0462CG0080) or (UNPIN0643CG0070) or (UNPIN0002CG0030) or (UNPIN1085CG0050) or (UNPIN0053CG0370) or (UNPIN0085CG0150 and UNPIN2590CG0020) or (UNPIN0462CG0090 and UNPIN0462CG0080) or (UNPIN0462CG0080) or (UNPIN0462CG0090) or (UNPIN0121CG0030 and UNPIN0010CG0500) or (UNPIN0085CG0150)

5. D-Glyceraldehyde-3-phosphate:NAD+ oxidoreductase(phosphorylating) (GAPOXNPHOSPHN-RXN)
   D-glyceraldehyde 3-phosphate + phosphate + NAD+ <=> H+ + 3-phospho-D-glyceroyl phosphate + NADH  (cytosol)
   Genes: (UNPIN0072CG0360 and UNPIN2519CG0020 and UNPIN1499CG0040) or (UNPIN0212CG0060) or (UNPIN0174CG0090) or (UNPIN0269CG0110) or (UNPIN0301CG0100) or (UNPIN0140CG0180) or (UNPIN0174CG0090 and UNPIN0212CG0060)

6. D-Glyceraldehyde-3-phosphate ketol-isomerase (TRIOSEPISOMERIZATION-RXN)
   D-glyceraldehyde 3-phosphate <=> glycerone phosphate  (cytosol)
   Genes: (UNPIN0121CG0030) or (UNPIN0174CG0090)

Genes: UNPIN0009CG0190, UNPIN0191CG0190, UNPIN0021CG0580, UNPIN0836CG0020, UNPIN1510CG0010, UNPIN0216CG0140, UNPIN0268CG0170, UNPIN0123CG0050, UNPIN0798CG0030, UNPIN3077CG0030, UNPIN0136CG0330, UNPIN2318CG0010, UNPIN0006CG0300, UNPIN0063CG0310, UNPIN2820CG0010, UNPIN0306CG0050, UNPIN0019CG0540, UNPIN0072CG0360, UNPIN2519CG0020, UNPIN1499CG0040, UNPIN0212CG0060, UNPIN0174CG0090, UNPIN0269CG0110, UNPIN0301CG0100, UNPIN0140CG0180, UNPIN0138CG0280, UNPIN0091CG0030, UNPIN0191CG0170, UNPIN0004CG0580, UNPIN3599CG0020, UNPIN1292CG0050, UNPIN0038CG0320, UNPIN0121CG0030, UNPIN0462CG0090, UNPIN0643CG0070, UNPIN0462CG0080, UNPIN0002CG0030, UNPIN1085CG0050, UNPIN0053CG0370, UNPIN0085CG0150, UNPIN2590CG0020, UNPIN0010CG0500